Pantothenate and CoA biosynthesis in Cupriavidus nantongensis
Subsystem of 1796606.3 (emmamglass/ProbioticsAndWomensHealth), a genome-scale metabolic model of Cupriavidus nantongensis. It holds 14 reactions and 25 genes.
The model file names no subsystems; reactions are grouped by the subsystem or pathway that their identifiers have in BiGG, VMH, KEGG or MetaCyc, so a group may be only a fragment of its pathway.
The model names genes by KEGG entries, such as cti:RALTA_B0308. These are probably homologs, not this organism's own genes.

1. CoA:apo-[acyl-carrier-protein] pantetheinephosphotransferase (rxn06023_c), EC 2.7.8.-, 2.7.8.7
   apo-ACP + CoA ⇌ Adenosine 3-5-bisphosphate + ACP  (cytosol)
   Genes: cti:RALTA_B0308 or cti:RALTA_A2052 or cti:RALTA_B1238 or nci:NCTC10296_00707 or ahm:TL08_17625

2. Acetolactate Synthase (rxn33164_c), EC 2.2.1.6
   2 Pyruvate + H+ → CO2 + ALCTT  (cytosol)
   Genes: cti:RALTA_A1020 or rub:GBA63_11955 or cti:RALTA_B0384 or cnc:CNE_1c21360 or cti:RALTA_B0571 or cox:E0W60_15395

3. 2,3-Dihydroxy-3-Methylbutanoate:Nadp+ Oxidoreductase (Isomerizing) (rxn33637_c), EC 1.1.1.86
   ALCTT + NADPH + H+ ⇌ 2,3-Dihydroxy-isovalerate + NADP  (cytosol)
   Genes: cti:RALTA_A1021

4. 2,3-Dihydroxy-3-methylbutanoate hydro-lyase (rxn32553_c), EC 4.2.1.9
   2,3-Dihydroxy-isovalerate → H2O + 3-Methyl-2-oxobutanoate  (cytosol)
   Genes: cti:RALTA_A2461 or cti:RALTA_B0295

5. 3-CH3-2-OXOBUTANOATE-OH-CH3-XFER-RXN (rxn30578_c), EC 2.1.2.11
   H2O + 3-Methyl-2-oxobutanoate + 5-10-Methylenetetrahydrofolate ⇌ Tetrahydrofolate + 2-Dehydropantoate  (cytosol)
   Genes: cti:RALTA_A2559

6. (R)-Pantoate:NADP+ 2-oxidoreductase (rxn37906_c), EC 1.1.1.169
   Pantoate + NADP ⇌ 2-Dehydropantoate + NADPH + H+  (cytosol)
   Genes: kqv:B8P98_10050 or sphd:HY78_29960 or cti:RALTA_B1517

7. ATP:pantothenate 4'-phosphotransferase (rxn02128_c), EC 2.7.1.33, 2.7.1.34
   Pantetheine + ATP ⇌ Phosphopantetheine + ADP + H+  (cytosol)
   Genes: cti:RALTA_A0078 or cms:CMS2660

8. Pantetheine-Phosphate Adenylyltransferase (rxn32643_c), EC 2.7.7.3
   ATP + Phosphopantetheine → PPi + Dephospho-CoA  (cytosol)
   Genes: rme:Rmet_0285

9. Dephospho-Coa Kinase (rxn33067_c), EC 2.7.1.24
   Dephospho-CoA + ATP → ADP + CoA + H+  (cytosol)
   Genes: ppq:PPSQR21_032450 or cti:RALTA_A2713 or ntt:TAO_1727

10. ATP:pantothenate 4'-phosphotransferase (rxn03047_c), EC 2.7.1.33
   N-Pantothenoylcysteine + ATP ⇌ ADP + H+ + (R)-4'-Phosphopantothenoyl-L-cysteine  (cytosol)
   Genes: cti:RALTA_A0078 or cms:CMS2660

11. N-[(R)-4'-Phosphopantothenoyl]-L-cysteine carboxy-lyase (rxn02341_c), EC 4.1.1.36
   (R)-4'-Phosphopantothenoyl-L-cysteine + H+ → Phosphopantetheine + CO2  (cytosol)
   Genes: cti:RALTA_A2523

12. ATP:pantothenate 4-phosphotransferase (R03018_c)
   H2O [cytosol] + ATP [cytosol] + PAN [extracellular] → ADP [cytosol] + Phosphate [cytosol] + H+ [cytosol] + PAN [cytosol]

13. ATP:pantothenate 4'-phosphotransferase (rxn12510_c), EC 2.7.1.33
   ATP + PAN ⇌ ADP + H+ + 4-phosphopantothenate  (cytosol)
   Genes: cti:RALTA_A0078 or cms:CMS2660

14. (R)-4'-Phosphopantothenate:L-Cysteine Ligase (rxn09177_c), EC 6.3.2.5
   4-phosphopantothenate + CTP + L-Cysteine → PPi + CMP + 2 H+ + (R)-4'-Phosphopantothenoyl-L-cysteine  (cytosol)
   Genes: cti:RALTA_A2523

Genes: ppq:PPSQR21_032450, cti:RALTA_A2713, ntt:TAO_1727, cti:RALTA_B0308, cti:RALTA_A2052, cti:RALTA_B1238, nci:NCTC10296_00707, ahm:TL08_17625, cti:RALTA_A1021, cti:RALTA_A1020, rub:GBA63_11955, cti:RALTA_B0384, cnc:CNE_1c21360, cti:RALTA_B0571, cox:E0W60_15395, kqv:B8P98_10050, sphd:HY78_29960, cti:RALTA_B1517, cti:RALTA_A2559, cti:RALTA_A2523, rme:Rmet_0285, cti:RALTA_A2461, cti:RALTA_B0295, cti:RALTA_A0078, cms:CMS2660